# O-Antigen nucleotide sugar biosynthesis - Mycolicibacterium fluoranthenivorans
KEGG pathway mflu00541
Organism: Mycolicibacterium fluoranthenivorans (Prokaryotes > Bacteria > Actinomycetota > Mycolicibacterium)
The steps and any description are KEGG's general ones. This genome's genes are matched to them by orthology.
Only part of this genome's gene assignments is listed here.
Class: Metabolism > Glycan biosynthesis and metabolism

## CMP-KDO biosynthesis, ribulose-5P => CMP-KDO (module M00063, complete in this genome)
(1) D-Ribulose 5-phosphate <=> D-Arabinose 5-phosphate. Reaction R01530.
(2) D-Arabinose 5-phosphate => 3-Deoxy-D-manno-octulosonate 8-phosphate. 3-Deoxy-D-manno-octulosonate 8-phosphate + Orthophosphate <=> Phosphoenolpyruvate + D-Arabinose 5-phosphate + H2O (R03254, EC 2.5.1.55). Catalysed by 2-dehydro-3-deoxyphosphooctonate aldolase (KDO 8-P synthase): kdsA (HZU40_05710).
(3) 3-Deoxy-D-manno-octulosonate 8-phosphate => 3-Deoxy-D-manno-octulosonate. Reaction R03350.
(4) 3-Deoxy-D-manno-octulosonate => CMP-3-deoxy-D-manno-octulosonate. CTP + 3-Deoxy-D-manno-octulosonate <=> Diphosphate + CMP-3-deoxy-D-manno-octulosonate (R03351, EC 2.7.7.38). Catalysed by 3-deoxy-manno-octulosonate cytidylyltransferase (CMP-KDO synthetase): kdsB (HZU40_05700).

## Further reactions
  Sedoheptulose 7-phosphate <=> D-glycero-beta-D-manno-Heptose 7-phosphate (R05645, EC 5.3.1.28). Catalysed by D-sedoheptulose 7-phosphate isomerase: HZU40_06260.
  dTDP-glucose => dTDP-4-oxo-6-deoxy-D-glucose. dTDP-glucose <=> dTDP-4-oxo-6-deoxy-D-glucose + H2O (R06513, EC 4.2.1.46). Catalysed by dTDP-glucose 4,6-dehydratase: rfbB (HZU40_05755).
  Sedoheptulose 7-phosphate <=> D-glycero-alpha-D-manno-Heptose 7-phosphate (R09769, EC 5.3.1.28). Catalysed by D-sedoheptulose 7-phosphate isomerase: HZU40_06260.
  D-Mannose 1-phosphate <=> GDP-mannose. GTP + D-Mannose 1-phosphate <=> Diphosphate + GDP-mannose (R00885, EC 2.7.7.13). Catalysed by mannose-1-phosphate guanylyltransferase: HZU40_12765.
  N-Acetyl-alpha-D-glucosamine 1-phosphate => UDP-N-acetyl-alpha-D-glucosamine. UTP + N-Acetyl-alpha-D-glucosamine 1-phosphate <=> Diphosphate + UDP-N-acetyl-alpha-D-glucosamine (R00416, EC 2.7.7.23). Catalysed by bifunctional UDP-N-acetylglucosamine pyrophosphorylase / glucosamine-1-phosphate N-acetyltransferase: glmU (HZU40_29995).

## Modules complete in this genome
  CMP-KDO biosynthesis, ribulose-5P => CMP-KDO (M00063)
  dTDP-L-Rha biosynthesis, Glc-1P => dTDP-L-Rha (M00793)
